MapMan bin: Redox homeostasis > thiol-based redox regulation > thioredoxin activities > nucleoredoxin
Species: Cucumis sativus
Database: MapMan bin assignment (MapMan store resource 536)
Identifier: 10.4.3.8
Parent bin: Redox homeostasis > thiol-based redox regulation > thioredoxin activities

Genes assigned to this bin (7):
csav3_5g039640, csav3_5g039620, csav3_2g031280, csav3_3g046100, csav3_5g039630, csav3_5g039610, csav3_3g003280
